3,4-dihydroxybenzoate biosynthesis in Mycobacterium dioxanotrophicus

Class: Aromatic compound metabolism. Proteins placed by automatic annotation (unreviewed entries).

Sub-pathway: 3,4-dihydroxybenzoate from 3-dehydroquinate
Step 2 of 2: 3-dehydroshikimate dehydratase (EC 4.2.1.118). Genes: BTO20_25535 (A0A1Y0C892)
  3-dehydroshikimate = 3,4-dihydroxybenzoate + H2O [RHEA:24848]
